EMBL GEMs Cellvibrio japonicus Ueda107: Glycine, serine, alanine, and threonine metabolism
Organism: Cellvibrio japonicus Ueda107
3 reactions and 2 genes.
The model file names no subsystems; reactions are grouped by the subsystem or pathway that their identifiers have in BiGG, VMH, KEGG or MetaCyc, so a group may be only a fragment of its pathway.

1. HSDx, EC 1.1.1.3
   L-Homoserine + NAD+ <=> L-Aspartate 4-semialdehyde + H+ + NADH  (cytosol)
   Genes: WP_012487071.1

2. L-allo-Threonine Aldolase, EC 4.1.2.5
   L-Allo-threonine => Acetaldehyde + Glycine  (cytosol)
   Genes: WP_012488297.1

3. Threonine aldolase, EC 4.1.2.5
   L-Threonine => Acetaldehyde + Glycine  (cytosol)
   Genes: WP_012488297.1